Organism: Rudaeicoccus suwonensis. Proteins placed by automatic annotation (unreviewed entries).

Other members. Genes: pafA (BKA23_1594, A0A561EAZ6)

Pathway: protein pupylation (protein modification) in Rudaeicoccus suwonensis.
